A KEGG organism pathway
Organism: Macrotis lagotis (bilby) (Eukaryotes > Animals > Mammals > other Metatheria)
Derived from the reference map by orthology, which does not show that the pathway is active here.
Only part of this genome's gene assignments is listed here.

Interactions and regulation (reference wiring, genes placed by orthology)
- Key: -> activation, -| inhibition, => induced expression, =| repressed expression, --- binding, -+- dissociation, ..> indirect effect, -/- lost interaction, ... state change.
- ONECUT1 => HNF1B; NEUROG3
- NEUROG3 => NKX2-2; PAX6; PAX4; NEUROD1
- NKX2-2 ..> NKX6-1
- HES1/HES4 -| NEUROG3
- MAFA => INS
- PAX6 => IAPP; GCK; INS
- HNF1A => HNF4A; HNF4G; FOXA3
- HNF4A => PKLR; SLC2A2
- NKX2-2 => INS; GCK; IAPP
- NEUROD1 => INS; GCK; IAPP

Genes
- INS (141516584): insulin [K04526]
- HES1 (141491556): hairy and enhancer of split 1 [K06054]
- HES4 (141509333): hairy and enhancer of split 1 [K06054]
- HNF4A (141504821): hepatocyte nuclear factor 4-alpha [K07292]
- SLC2A2 (141490722): MFS transporter, SP family, solute carrier family 2 (facilitated glucose transporter), member 2 [K07593]
- MAFA (141496888): transcription factor MAFA [K07595]
- HHEX (141521142): homeobox protein HEX [K08024]
- MNX1 (141493727): homeobox protein HB9 [K08025]
- ONECUT1 (141521766): one cut domain, family member 1 (hepatocyte nuclear factor 6) [K08026]
- NR5A2 (141512935): nuclear receptor subfamily 5 group A member 2 [K08027]
- NEUROG3 (141523011): neurogenin 3 [K08028]
- NKX2-2 (141514673): homeobox protein Nkx-2.2 [K08029]
- NKX6-1 (141516066): homeobox protein Nkx-6.1 [K08030]
- PAX6 (141516530): paired box protein 6 [K08031]
- PAX4 (141494142): paired box protein 4 [K08032]
- NEUROD1 (141522984): neurogenic differentiation factor 1 [K08033]
- HNF1B (141488638): transcription factor 2, hepatocyte nuclear factor 1-beta [K08034]
- FOXA2 (141504376): forkhead box protein A2, hepatocyte nuclear factor 3-beta [K08035]
- 141520391: forkhead box protein A2, hepatocyte nuclear factor 3-beta [K08035]
- HNF1A (141501762): transcription factor 1, hepatocyte nuclear factor 1-alpha [K08036]
- HNF4G (141496950): hepatocyte nuclear factor 4-gamma [K08037]
- FOXA3 (141509592): forkhead box protein A3, hepatocyte nuclear factor 3-gamma [K08038]
- IAPP (141493932): islet amyloid polypeptide [K08039]
- BHLHA15 (141499958): class A basic helix-loop-helix protein 15 [K08040]
- PKLR (141513467): pyruvate kinase isozymes R/L [K12406; EC 2.7.1.40]
- GCK (141515594): glucokinase [K12407; EC 2.7.1.2]
- RFX6 (141489860): regulatory factor X 6 [K19521]

The pathway described above: Maturity onset diabetes of the young - Macrotis lagotis (bilby)
KEGG pathway mlao04950
Class: Human Diseases > Endocrine and metabolic disease

About 2-5% of type II diabetic patients suffer from a monogenic disease with autosomal dominant inheritance. This monogenic form of type II diabetes is called maturity onset diabetes of the young (MODY). We now know that MODY is caused by heterozygous mutations in at least five genes encoding transcription factors: HNF4alpha (MODY1), HNF1alpha (MODY3), PDX1 (MODY4), HNF1beta (MODY5) and NEUROD1 (MODY6). MODY2, which is so far the only subtype not related to a transcription factor, is caused by mutations in the glucokinase gene. Mutations of MODY transcription factor genes lead to abnormal expression of genes involved in pancreatic islet development and metabolism.
